Pathway: Amino sugar and nucleotide sugar metabolism - Arthrobacter alpinus A3
KEGG pathway arw00520
Organism: Arthrobacter alpinus A3 (Prokaryotes > Bacteria > Actinomycetota > Arthrobacter)
Genes are placed on KEGG's reference pathway by orthology. The organism may not use every step.
Class: Metabolism > Carbohydrate metabolism

[UDP-MurNAc biosynthesis, Fru-6P => UDP-MurNAc (module M00995, complete in this genome)]
1) D-Fructose 6-phosphate => D-Glucosamine 6-phosphate. L-Glutamine + D-Fructose 6-phosphate <=> L-Glutamate + D-Glucosamine 6-phosphate (R00768, EC 2.6.1.16). Catalysed by glutamine---fructose-6-phosphate transaminase (isomerizing): MB46_13235.
2) D-Glucosamine 6-phosphate <=> alpha-D-Glucosamine 1-phosphate. alpha-D-Glucosamine 1-phosphate <=> D-Glucosamine 6-phosphate (R02060, EC 5.4.2.10). Catalysed by phosphoglucosamine mutase: MB46_13255.
3) alpha-D-Glucosamine 1-phosphate => N-Acetyl-alpha-D-glucosamine 1-phosphate. Acetyl-CoA + alpha-D-Glucosamine 1-phosphate <=> CoA + N-Acetyl-alpha-D-glucosamine 1-phosphate (R05332, EC 2.3.1.157). Catalysed by bifunctional UDP-N-acetylglucosamine pyrophosphorylase / glucosamine-1-phosphate N-acetyltransferase: glmU (MB46_02445).
4) N-Acetyl-alpha-D-glucosamine 1-phosphate => UDP-N-acetyl-alpha-D-glucosamine. UTP + N-Acetyl-alpha-D-glucosamine 1-phosphate <=> Diphosphate + UDP-N-acetyl-alpha-D-glucosamine (R00416, EC 2.7.7.23). Catalysed by bifunctional UDP-N-acetylglucosamine pyrophosphorylase / glucosamine-1-phosphate N-acetyltransferase: glmU.
5) UDP-N-acetyl-alpha-D-glucosamine => UDP-N-acetyl-3-(1-carboxyvinyl)-D-glucosamine. Phosphoenolpyruvate + UDP-N-acetyl-alpha-D-glucosamine <=> UDP-N-acetyl-3-(1-carboxyvinyl)-D-glucosamine + Orthophosphate (R00660, EC 2.5.1.7). Catalysed by UDP-N-acetylglucosamine 1-carboxyvinyltransferase: MB46_17010, MB46_09930.
6) UDP-N-acetyl-3-(1-carboxyvinyl)-D-glucosamine => UDP-N-acetylmuramate. UDP-N-acetylmuramate + NAD+ <=> UDP-N-acetyl-3-(1-carboxyvinyl)-D-glucosamine + NADH + H+ (R03191, EC 1.3.1.98). Catalysed by UDP-N-acetylmuramate dehydrogenase: MB46_13720. Alternatively: UDP-N-acetylmuramate + NADP+ <=> UDP-N-acetyl-3-(1-carboxyvinyl)-D-glucosamine + NADPH + H+ (R03192, EC 1.3.1.98). Catalysed by UDP-N-acetylmuramate dehydrogenase: MB46_13720.

[UDP-Glc biosynthesis, Glc => UDP-Glc (module M00549, complete in this genome)]
1) alpha-D-Glucose => alpha-D-Glucose 6-phosphate. ATP + alpha-D-Glucose <=> ADP + alpha-D-Glucose 6-phosphate (R01786, EC 2.7.1.2). Catalysed by glucokinase: MB46_10190, MB46_03135, MB46_18765, MB46_08345. Alternatively: Polyphosphate + alpha-D-Glucose <=> Polyphosphate + alpha-D-Glucose 6-phosphate (R02189, EC 2.7.1.63). Catalysed by polyphosphate glucokinase: MB46_08160, MB46_02980.
2) alpha-D-Glucose 6-phosphate <=> D-Glucose 1-phosphate. D-Glucose 1-phosphate <=> alpha-D-Glucose 6-phosphate (R00959, EC 5.4.2.2). Catalysed by phosphoglucomutase: MB46_15610.
3) D-Glucose 1-phosphate <=> UDP-glucose. UTP + D-Glucose 1-phosphate <=> Diphosphate + UDP-glucose (R00289, EC 2.7.7.9). Catalysed by UTP--glucose-1-phosphate uridylyltransferase: MB46_02630, MB46_12935.

[GDP-Man biosynthesis, Fru-6P => GDP-Man (module M01000, complete in this genome)]
1) D-Fructose 6-phosphate <=> D-Mannose 6-phosphate. D-Mannose 6-phosphate <=> D-Fructose 6-phosphate (R00772, EC 5.3.1.8). Catalysed by mannose-6-phosphate isomerase: MB46_01500, MB46_02220.
2) D-Mannose 6-phosphate <=> D-Mannose 1-phosphate (R01818, EC 5.4.2.8). Catalysed by phosphomannomutase: MB46_02755, manB (MB46_18825).
3) D-Mannose 1-phosphate <=> GDP-mannose. GTP + D-Mannose 1-phosphate <=> Diphosphate + GDP-mannose (R00885, EC 2.7.7.13). Catalysed by mannose-1-phosphate guanylyltransferase: MB46_02600, MB46_01935.

[UDP-Gal biosynthesis, Gal => UDP-Gal (module M00554, complete in this genome)]
1) alpha-D-Galactose => alpha-D-Galactose 1-phosphate. ATP + alpha-D-Galactose <=> ADP + alpha-D-Galactose 1-phosphate (R01092, EC 2.7.1.6). Catalysed by galactokinase: MB46_02050.
2) alpha-D-Galactose 1-phosphate <=> UDP-alpha-D-galactose. UDP-glucose + alpha-D-Galactose 1-phosphate <=> D-Glucose 1-phosphate + UDP-alpha-D-galactose (R00955, EC 2.7.7.12). Catalysed by UDPglucose--hexose-1-phosphate uridylyltransferase: MB46_02055.

[UDP-Galf biosynthesis, UDP-Glc => UDP-Galf (module M01004, complete in this genome)]
1) UDP-glucose <=> UDP-alpha-D-galactose (R00291, EC 5.1.3.2). Catalysed by UDP-glucose 4-epimerase: MB46_11390.
2) UDP-alpha-D-galactose <=> UDP-alpha-D-galactofuranose (R00505, EC 5.4.99.9). Catalysed by UDP-galactopyranose mutase: MB46_11555.

[Further reactions]
UDP-glucose => UDP-glucuronate. UDP-glucose + H2O + 2 NAD+ <=> UDP-glucuronate + 2 NADH + 2 H+ (R00286, EC 1.1.1.22). Catalysed by UDPglucose 6-dehydrogenase: MB46_02560, MB46_09030.
D-Glucosamine 6-phosphate => D-Fructose 6-phosphate. D-Glucosamine 6-phosphate + H2O <=> D-Fructose 6-phosphate + Ammonia (R00765, EC 3.5.99.6). Catalysed by glucosamine-6-phosphate deaminase: MB46_10770.
UDP-N-acetyl-alpha-D-glucosamine <=> UDP-N-acetyl-D-mannosamine (R00420, EC 5.1.3.14). Catalysed by UDP-N-acetylglucosamine 2-epimerase (non-hydrolysing): MB46_11475, MB46_09890.
Chitin => N-Acetyl-D-glucosamine. Chitin + H2O <=> N-Acetyl-D-glucosamine + Chitin (R01206, EC 3.2.1.14). Catalysed by chitinase: MB46_02510.
N-Acetyl-D-mannosamine 6-phosphate <=> N-Acetyl-D-glucosamine 6-phosphate. N-Acetyl-D-glucosamine 6-phosphate <=> N-Acetyl-D-mannosamine 6-phosphate (R02087, EC 5.1.3.9). Catalysed by N-acylglucosamine-6-phosphate 2-epimerase: MB46_18760.
N-Acetyl-D-glucosamine 6-phosphate => D-Glucosamine 6-phosphate. N-Acetyl-D-glucosamine 6-phosphate + H2O <=> D-Glucosamine 6-phosphate + Acetate (R02059, EC 3.5.1.25). Catalysed by N-acetylglucosamine-6-phosphate deacetylase: MB46_10810.
N-Acetyl-D-glucosamine => N-Acetyl-D-glucosamine 6-phosphate. Protein N(pi)-phospho-L-histidine + N-Acetyl-D-glucosamine <=> Protein histidine + N-Acetyl-D-glucosamine 6-phosphate (R05199, EC 2.7.1.193). Catalysed by sugar PTS system EIIA component: MB46_12875.
Chitin => Chitobiose. Chitin + H2O <=> Chitobiose + Chitin (R02334, EC 3.2.1.14). Catalysed by chitinase: MB46_02510.
Chitobiose => N-Acetyl-D-glucosamine. Chitobiose + H2O <=> 2 N-Acetyl-D-glucosamine (R00022, EC 3.2.1.52). Catalysed by beta-N-acetylhexosaminidase: MB46_01680, MB46_11305, MB46_11115; hexosaminidase: MB46_04335, MB46_10470, MB46_06435.
N-Acetylmuramic acid 6-phosphate <=> N-Acetyl-D-glucosamine 6-phosphate. (R)-Lactate + N-Acetyl-D-glucosamine 6-phosphate <=> N-Acetylmuramic acid 6-phosphate + H2O (R08555, EC 4.2.1.126). Catalysed by N-acetylmuramic acid 6-phosphate etherase: MB46_01670.
N-Acetylmuramate => N-Acetylmuramic acid 6-phosphate. N-Acetylmuramate + Protein N(pi)-phospho-L-histidine <=> N-Acetylmuramic acid 6-phosphate + Protein histidine (R08559, EC 2.7.1.192). Catalysed by sugar PTS system EIIA component: MB46_12875.
alpha-D-Glucose 6-phosphate <=> beta-D-Fructose 6-phosphate (R02740, EC 5.3.1.9). Catalysed by glucose-6-phosphate isomerase: MB46_05095.
alpha-D-Glucose 6-phosphate <=> D-Fructose 6-phosphate (R13199, EC 5.3.1.9). Catalysed by glucose-6-phosphate isomerase: MB46_05095.
D-Glucose 1-phosphate <=> ADP-glucose. ATP + D-Glucose 1-phosphate <=> Diphosphate + ADP-glucose (R00948, EC 2.7.7.27). Catalysed by glucose-1-phosphate adenylyltransferase: MB46_05280.
1,4-beta-D-Xylan => D-Xylose. D-Xylose + 1,4-beta-D-Xylan <=> 1,4-beta-D-Xylan + H2O (R01433, EC 3.2.1.37). Catalysed by xylan 1,4-beta-xylosidase: MB46_00245.
UDP-L-arabinose <=> UDP-L-arabinofuranose (R09009, EC 5.4.99.9). Catalysed by UDP-galactopyranose mutase: MB46_11555.
Arabinan => L-Arabinose. Arabinan + H2O <=> Arabinan + L-Arabinose (R01762, EC 3.2.1.55). Catalysed by alpha-L-arabinofuranosidase: MB46_05980.
GDP-L-fucose <=> GDP-4-dehydro-6-deoxy-D-mannose. GDP-L-fucose + NADP+ <=> GDP-4-dehydro-6-deoxy-D-mannose + NADPH + H+ (R05692, EC 1.1.1.271). Catalysed by GDP-L-fucose synthase: MB46_02575.
D-Fructose => D-Fructose 6-phosphate. ATP + D-Fructose <=> ADP + D-Fructose 6-phosphate (R00760, EC 2.7.1.4). Catalysed by fructokinase: MB46_06540, MB46_15645.
D-Glucose => alpha-D-Glucose 6-phosphate. Protein N(pi)-phospho-L-histidine + D-Glucose <=> Protein histidine + alpha-D-Glucose 6-phosphate (R02738, EC 2.7.1.199). Catalysed by sugar PTS system EIIA component: MB46_12875; glucose PTS system EIICB or EIICBA component: MB46_12880.

[Other genes on the map]
MB46_02490: UDP-glucose 6-dehydrogenase [K13015; EC 1.1.1.136]
MB46_11180: dehydrogenase [K13020; EC 1.1.1.335]
MB46_11520: acetylglucosamine-1-phosphate uridylyltransferase [K13018; EC 2.3.1.201]
MB46_02580: GDP-mannose 4,6 dehydratase [K01711; EC 4.2.1.47]

[Compounds on the reference map, across all species]
UDP-glucose; D-Glucose; UDP-N-acetyl-alpha-D-glucosamine; UDP-alpha-D-galactose; D-Fructose 6-phosphate; D-Fructose; GDP-mannose; D-Glucose 1-phosphate; CMP-N-acetylneuraminate; N-Acetyl-D-glucosamine; D-Mannose; UDP-glucuronate; D-Xylose; UDP-D-xylose; D-Glucuronate; UDP-N-acetyl-D-galactosamine; D-Arabinose; L-Arabinose; alpha-D-Glucose; N-Acetylneuraminate; D-Mannose 6-phosphate; GDP-L-fucose; D-Glucosamine; D-Galacturonate; D-Glucosamine 6-phosphate; N-Acetyl-D-glucosamine 6-phosphate; GDP-glucose; alpha-D-Galactose 1-phosphate; Chitin; ADP-glucose; CDP-glucose; UDP-D-galacturonate; D-Mannose 1-phosphate; N-Acetyl-D-mannosamine; alpha-D-Glucose 6-phosphate; Pectin; Chitosan; UDP-L-arabinose; GDP-D-mannuronate; alpha-D-Galactose; Ferricytochrome b5; Ferrocytochrome b5; L-Fucose; UDP-N-acetylmuramate; N-Acetyl-D-galactosamine; UDP-N-acetyl-D-mannosamine; CDP-4-dehydro-6-deoxy-D-glucose; GDP-4-dehydro-6-deoxy-D-mannose; UDP-apiose; Chitobiose; CDP-abequose; UDP-L-rhamnose; GDP-L-galactose; 1,4-beta-D-Xylan; Arabinan; N-Acetylmuramate; GDP-6-deoxy-D-talose; L-Fucose 1-phosphate; GDP-6-deoxy-D-mannose; N-Glycoloyl-neuraminate; CDP-3,6-dideoxy-D-glucose; CDP-3,6-dideoxy-D-mannose; CMP-N-glycoloylneuraminate; UDP-alpha-D-galactofuranose; beta-L-Arabinose 1-phosphate; 1-Phospho-alpha-D-galacturonate; UDP-4-dehydro-6-deoxy-D-glucose; N-Acetyl-D-mannosamine 6-phosphate; CDP-4-dehydro-3,6-dideoxy-D-glucose; N-Acetyl-alpha-D-glucosamine 1-phosphate; UDP-N-acetyl-2-amino-2-deoxy-D-glucuronate; UDP-2-acetamido-4-dehydro-2,6-dideoxyglucose; UDP-2-acetamido-4-amino-2,4,6-trideoxy-alpha-D-glucose; UDP-N-acetyl-3-(1-carboxyvinyl)-D-glucosamine; D-Glucuronate 1-phosphate; D-Glucosaminide; alpha-D-Glucosamine 1-phosphate; UDP-N-acetyl-D-mannosaminouronate; N-Acetylneuraminate 9-phosphate; D-Galactosamine 6-phosphate; UDP-6-sulfoquinovose; UDP-N-acetyl-D-galactosaminuronic acid; GDP-L-gulose; UDP-L-Ara4N; UDP-L-Ara4FN; UDP-L-Ara4O; Undecaprenyl phosphate alpha-L-Ara4FN; Undecaprenyl phosphate alpha-L-Ara4N; alpha-D-Arabinopyranose 1-phosphate; N-Acetylmuramic acid 6-phosphate; GDP-D-arabinopyranose; CDP-4-dehydro-3,6-dideoxy-D-glucose epimer; CDP-ascarylose; UDP-4-keto-rhamnose; N-Acetyl-alpha-D-galactosamine 1-phosphate; UDP-L-arabinofuranose; UDP-2,3-diacetamido-2,3-dideoxy-alpha-D-glucuronate; UDP-2,3-diacetamido-2,3-dideoxy-alpha-D-mannuronate; 1,6-Anhydro-N-acetyl-beta-muramate; UDP-2-acetamido-2,6-dideoxy-beta-L-arabino-hexos-4-ulose; UDP-4-amino-4,6-dideoxy-N-acetyl-beta-L-altrosamine; UDP-2,4-bis(acetamido)-2,4,6-trideoxy-beta-L-altropyranose; 2,4-Bis(acetamido)-2,4,6-trideoxy-beta-L-altropyranose; Pseudaminic acid; CMP-pseudaminic acid; UDP-N,N'-diacetylbacillosamine; UDP-2-acetamido-3-amino-2,3-dideoxy-alpha-D-glucuronate; UDP-2-acetamido-2-deoxy-alpha-D-ribo-hex-3-uluronate; N,N'-Diacetyllegionaminate; CMP-N,N'-diacetyllegionaminate; 2,4-Diacetamido-2,4,6-trideoxy-D-mannopyranose; GDP-4-amino-4,6-dideoxy-alpha-D-mannose; GDP-4-acetamido-4,6-dideoxy-alpha-D-mannose; 3-Deoxy-D-glycero-D-galacto-non-2-ulopyranosonate; N-Acetylmuramic acid alpha-1-phosphate; 3-Deoxy-D-glycero-D-galacto-non-2-ulopyranosonate 9-phosphate; CMP-3-deoxy-D-glycero-D-galacto-non-2-ulopyranosonate; alpha-D-Galactosamine 1-phosphate

[Modules complete in this genome]
UDP-Glc biosynthesis, Glc => UDP-Glc (M00549)
UDP-Gal biosynthesis, Gal => UDP-Gal (M00554)
UDP-GlcNAc biosynthesis, prokaryotes, Fru-6P => UDP-GlcNAc (M00909)
UDP-MurNAc biosynthesis, Fru-6P => UDP-MurNAc (M00995)
UDP-Galf biosynthesis, UDP-Glc => UDP-Galf (M01004)
GDP-Man biosynthesis, Fru-6P => GDP-Man (M01000)

[Related pathways]
Glycolysis / Gluconeogenesis; Pentose and glucuronate interconversions; Fructose and mannose metabolism; Galactose metabolism; Ascorbate and aldarate metabolism; Starch and sucrose metabolism; Polyketide sugar unit biosynthesis; Acarbose and validamycin biosynthesis; Peptidoglycan biosynthesis
